LPS lipid A biosynthesis in Actinocatenispora sera

Class: Bacterial outer membrane biogenesis. Proteins placed by automatic annotation (unreviewed entries).

Member: glucosamine-1-phosphate N-acetyltransferase (EC 2.3.1.157); UDP-N-acetylglucosamine diphosphorylase (EC 2.7.7.23). Genes: glmU (Asera_02530, A0A810KU20)
  alpha-D-glucosamine 1-phosphate + acetyl-CoA = N-acetyl-alpha-D-glucosamine 1-phosphate + CoA + H(+) [RHEA:13725]
  N-acetyl-alpha-D-glucosamine 1-phosphate + UTP + H(+) = UDP-N-acetyl-alpha-D-glucosamine + diphosphate [RHEA:13509]
